ecModel_batch_improved (Yeast-Species-GEMs, ec_Kluyveromyces_marxianus_GEM): Longevity regulating pathway - multiple species
Organism: Kluyveromyces marxianus
8 reactions and 8 genes.

- ATP → 3',5'-cyclic AMP + diphosphate in the cytoplasm. adenylate cyclase (EC 4.6.1.1), encoded by W0T7C4_KLUMD.
- 2 hydrogen peroxide → 2 H2O + oxygen in the peroxisome. catalase (EC 1.11.1.6), encoded by W0TF45_KLUMD.
- H2O + nicotinamide → ammonium + nicotinate in the cytoplasm. nicotinamidase (EC 3.5.1.19), encoded by W0T9K9_KLUMD.
- 2 hydrogen peroxide + 2.2222e-09 prot_W0TDD2 → 2 H2O + oxygen in the cytoplasm. catalase (No1), encoded by W0TDD2_KLUMD.
- H2O + NAD → pmet_r_0767 in the nucleus. NAD nucleosidase nuclear (arm), encoded by W0T789_KLUMD or W0TGI2_KLUMD or Kluyveromyces_marxianus@Seq_3479 or W0T5G4_KLUMD.
- pmet_r_0767 [nucleus] + 2.0129e-05 prot_W0T789 [cytoplasm] → ADP-ribose [nucleus] + H+ [nucleus] + nicotinamide [nucleus]. NAD nucleosidase nuclear (No1), encoded by W0T789_KLUMD.
- pmet_r_0767 [nucleus] + 2.0129e-05 prot_W0TGI2 [cytoplasm] → ADP-ribose [nucleus] + H+ [nucleus] + nicotinamide [nucleus]. NAD nucleosidase nuclear (No2), encoded by W0TGI2_KLUMD.
- pmet_r_0767 [nucleus] + 2.0129e-05 prot_W0T5G4 [cytoplasm] → ADP-ribose [nucleus] + H+ [nucleus] + nicotinamide [nucleus]. NAD nucleosidase nuclear (No3), encoded by W0T5G4_KLUMD.

Genes: W0T7C4_KLUMD, W0TF45_KLUMD, W0T9K9_KLUMD, W0TDD2_KLUMD, W0T789_KLUMD, W0TGI2_KLUMD, Kluyveromyces_marxianus@Seq_3479, W0T5G4_KLUMD